XMP biosynthesis via de novo pathway in Dichanthelium oligosanthes

Class: Purine metabolism. Proteins placed by automatic annotation (unreviewed entries).

Sub-pathway: XMP from IMP
Step 1 of 1: IMP dehydrogenase (EC 1.1.1.205). Genes: BAE44_0023577 (A0A1E5URA2)
  IMP + NAD(+) + H2O = XMP + NADH + H(+) [RHEA:11708]
